3,4-dihydroxybenzoate biosynthesis in Garicola koreensis

Class: Aromatic compound metabolism. Proteins placed by automatic annotation (unreviewed entries).

Sub-pathway: 3,4-dihydroxybenzoate from 3-dehydroquinate
Step 2 of 2: 3-dehydroshikimate dehydratase (EC 4.2.1.118). Genes: FHX47_000462 (A0A7W5TT43)
  3-dehydroshikimate = 3,4-dihydroxybenzoate + H2O [RHEA:24848]
